Organism: Zunongwangia mangrovi. Proteins placed by automatic annotation (unreviewed entries).

Sub-pathway: L-alanine and anthranilate from L-kynurenine
Step 1 of 1: kynureninase (EC 3.7.1.3). Genes: kynU (SAMN04487907_10571, A0A1I1JUH9)
  L-kynurenine + H2O = anthranilate + L-alanine + H(+) [RHEA:16813]
  3-hydroxy-L-kynurenine + H2O = 3-hydroxyanthranilate + L-alanine + H(+) [RHEA:25143]

Pathway: L-kynurenine degradation (amino-acid degradation) in Zunongwangia mangrovi.
